Glycerol degradation via glycerol kinase pathway in Halothiobacillus neapolitanus c2

Class: Polyol metabolism. Proteins placed by automatic annotation (unreviewed entries).

Sub-pathway: sn-glycerol 3-phosphate from glycerol
Step 1 of 1: glycerol kinase (EC 2.7.1.30). Genes: glpK (Hneap_1000, D0KZG3)
  glycerol + ATP = sn-glycerol 3-phosphate + ADP + H(+) [RHEA:21644]
